Organism: Erigeron canadensis
Source: MapMan bin assignment (PLAZA 5.0)

Transcription factor (3):
ECA236G0872, ECA248G2496, ECA247G2169

Protein (2):
ECA248G1904, ECA234G2872

MapMan bin: External stimuli response > pathogen > defense mechanisms > WRKY33-dependent plant immunity
Identifier: 26.9.3.3
Parent bin: External stimuli response > pathogen > defense mechanisms
Child terms with annotated genes: External stimuli response > pathogen > defense mechanisms > WRKY33-dependent plant immunity > transcription factor (WRKY33) (3); External stimuli response > pathogen > defense mechanisms > WRKY33-dependent plant immunity > WRKY33-activating protein (SIB) (2)
